Organism: Sphingomonas lenta. Proteins placed by automatic annotation (unreviewed entries).

Sub-pathway: XMP from IMP
Step 1 of 1: IMP dehydrogenase (EC 1.1.1.205). Genes: guaB (CKY28_03235, A0A2A2SGP5)
  IMP + NAD(+) + H2O = XMP + NADH + H(+) [RHEA:11708]

Pathway: XMP biosynthesis via de novo pathway (purine metabolism) in Sphingomonas lenta.
